MapMan bin: Nutrient uptake > sulfur assimilation > sulfite detoxification > sulfite oxidase
Species: Manihot esculenta
Database: MapMan bin assignment (MapMan store resource 540)
Identifier: 25.2.2.1
Parent bin: Nutrient uptake > sulfur assimilation > sulfite detoxification

Genes assigned to this bin (2):
- LOC110602129 (sulfite oxidase)
- LOC110604946 (sulfite oxidase)
